Adenosylcobalamin biosynthesis in Haloarcula salinisoli

Class: Cofactor biosynthesis. Proteins placed by automatic annotation (unreviewed entries).

Sub-pathway: cob(II)yrinate a,c-diamide from sirohydrochlorin (anaerobic route)
Step 10 of 10: cobyrinate a,c-diamide synthase (glutamine-hydrolyzing) (EC 6.3.5.11). Genes: cbiA (EGD98_03455, A0A8J8CBT5)
  cob(II)yrinate + 2 L-glutamine + 2 ATP + 2 H2O = cob(II)yrinate a,c diamide + 2 L-glutamate + 2 ADP + 2 phosphate + 2 H(+) [RHEA:26289]

Sub-pathway: adenosylcobalamin from cob(II)yrinate a,c-diamide
Step 7 of 7: adenosylcobinamide-GDP ribazoletransferase (EC 2.7.8.26). Genes: cobS (EGD98_00810, A0A8J8C9R1)
  alpha-ribazole + adenosylcob(III)inamide-GDP = adenosylcob(III)alamin + GMP + H(+) [RHEA:16049]
  alpha-ribazole 5'-phosphate + adenosylcob(III)inamide-GDP = adenosylcob(III)alamin 5'-phosphate + GMP + H(+) [RHEA:23560]

Not placed at a step:
Member: threonine-phosphate decarboxylase (EC 4.1.1.81). Genes: cobD (EGD98_00820, A0A8J7YA05)
  O-phospho-L-threonine + H(+) = (R)-1-aminopropan-2-yl phosphate + CO2 [RHEA:11492]
Other members. Genes: cobQ (EGD98_00845, A0A8J7YA62), cobD (EGD98_00805, A0A8J8C6F9), EGD98_20090 (A0A8J8C9T9), EGD98_20020 (A0A8J8CA24), cobJ (EGD98_20025, A0A8J8CD45), EGD98_20085 (A0A8J8CEP9)
